Pathway: Pyruvate metabolism - Helicobacter hepaticus
KEGG pathway hhe00620
Organism: Helicobacter hepaticus (Prokaryotes > Bacteria > Campylobacterota > Helicobacter)
The steps and any description are KEGG's general ones. This genome's genes are matched to them by orthology.
Class: Metabolism > Carbohydrate metabolism

Phosphate acetyltransferase-acetate kinase pathway, acetyl-CoA => acetate (module M00579, complete in this genome)
Step 1: Acetyl-CoA <=> Acetyl phosphate. Acetyl-CoA + Orthophosphate <=> CoA + Acetyl phosphate (R00230, EC 2.3.1.8). Catalysed by phosphate acetyltransferase: pta (HH_1309).
Step 2: Acetyl phosphate <=> Acetate. ATP + Acetate <=> ADP + Acetyl phosphate (R00315, EC 2.7.2.1). Catalysed by acetate kinase: ackA (HH_1308).

CAM (Crassulacean acid metabolism), dark (module M00168, complete in this genome)
Step 1: Phosphoenolpyruvate + CO2 => Oxaloacetate. Orthophosphate + Oxaloacetate <=> H2O + Phosphoenolpyruvate + CO2 (R00345, EC 4.1.1.31). Catalysed by phosphoenolpyruvate carboxylase: ppc (HH_1203).
Step 2: Oxaloacetate <=> (S)-Malate. (S)-Malate + NAD+ <=> Oxaloacetate + NADH + H+ (R00342, EC 1.1.1.37). Catalysed by malate dehydrogenase: mdh (HH_1571).

Further reactions
- Pyruvate <=> Acetyl-CoA. 2 Reduced ferredoxin + Acetyl-CoA + CO2 + 2 H+ <=> 2 Oxidized ferredoxin + Pyruvate + CoA (R01196, EC 1.2.7.1, 1.2.7.11). Catalysed by pyruvate ferredoxin oxidoreductase alpha subunit: porA (HH_0547); pyruvate ferredoxin oxidoreductase beta subunit: porB (HH_0546); pyruvate ferredoxin oxidoreductase delta subunit: porD (HH_0548); pyruvate ferredoxin oxidoreductase gamma subunit: porG (HH_0549); 2-oxoglutarate/2-oxoacid ferredoxin oxidoreductase subunit alpha: oorA (HH_1569); 2-oxoglutarate/2-oxoacid ferredoxin oxidoreductase subunit beta: oorB (HH_1568).
- Pyruvate <=> Acetyl-CoA. Pyruvate + CoA + Oxidized flavodoxin <=> Acetyl-CoA + CO2 + Reduced flavodoxin (R10866, EC 1.2.8.1). Catalysed by pyruvate synthase (flavodoxin) subunit A: porA; pyruvate synthase (flavodoxin) subunit B: porB; pyruvate synthase (flavodoxin) subunit C: porG; pyruvate synthase (flavodoxin) subunit D: porD.
- (S)-Malate <=> Pyruvate + CO2. (S)-Malate + NADP+ <=> Pyruvate + CO2 + NADPH + H+ (R00216, EC 1.1.1.40). Catalysed by malate dehydrogenase (oxaloacetate-decarboxylating)(NADP+): HH_1094.
- Pyruvate <=> Phosphoenolpyruvate. ATP + Pyruvate + H2O <=> AMP + Phosphoenolpyruvate + Orthophosphate (R00199, EC 2.7.9.2). Catalysed by pyruvate, water dikinase: ppsA (HH_1824).
- Acetyl phosphate => Acetate. Acetyl phosphate + H2O <=> Acetate + Orthophosphate (R00317, EC 3.6.1.7). Catalysed by acylphosphatase: HH_0129.
- Pyruvate => Oxaloacetate. ATP + Pyruvate + HCO3- <=> ADP + Orthophosphate + Oxaloacetate (R00344, EC 6.4.1.1). Catalysed by pyruvate carboxylase subunit A: HH_1849; pyruvate carboxylase subunit B: pycB (HH_1686).
- Acetyl-CoA => Malonyl-CoA. ATP + Acetyl-CoA + HCO3- <=> ADP + Orthophosphate + Malonyl-CoA (R00742, EC 6.4.1.2). Catalysed by acetyl-CoA carboxylase, biotin carboxylase subunit: accC (HH_0195); acetyl-CoA carboxylase carboxyl transferase subunit alpha: accA (HH_0726); acetyl-CoA carboxylase carboxyl transferase subunit beta: accD (HH_1238); acetyl-CoA carboxylase biotin carboxyl carrier protein: accB (HH_0194).
- Acetyl-CoA => alpha-Isopropylmalate. alpha-Isopropylmalate + CoA <=> Acetyl-CoA + 3-Methyl-2-oxobutanoic acid + H2O (R01213, EC 2.3.3.13). Catalysed by 2-isopropylmalate synthase: leuA (HH_1137).
- (R)-Lactate => Pyruvate. (R)-Lactate + Acceptor <=> Pyruvate + Reduced acceptor (R00297, EC 1.1.99.6). Catalysed by D-lactate dehydrogenase: dld (HH_1268).
- (S)-Malate <=> Fumarate. (S)-Malate <=> Fumarate + H2O (R01082, EC 4.2.1.2). Catalysed by fumarate hydratase subunit alpha: ttdA (HH_1792); fumarate hydratase subunit beta: ttdB (HH_1793).
- Fumarate => Succinate. Quinone + Succinate <=> Hydroquinone + Fumarate (R02164, EC 1.3.5.1). Catalysed by succinate dehydrogenase flavoprotein subunit: frdA (HH_0686); succinate dehydrogenase iron-sulfur subunit: frdB (HH_0687); succinate dehydrogenase subunit C: frdC (HH_0685).
- (S)-Malate <=> Oxaloacetate. (S)-Malate + FAD <=> Oxaloacetate + FADH2 (R01257, EC 1.1.5.4). Catalysed by malate dehydrogenase (quinone): HH_1720.
- Ethanol <=> Acetaldehyde. Ethanol + NADP+ <=> Acetaldehyde + NADPH + H+ (R00746, EC 1.1.1.2). Catalysed by alcohol dehydrogenase (NADP+): cad (HH_1166).
- (R)-S-Lactoylglutathione => (R)-Lactate. (R)-S-Lactoylglutathione + H2O <=> Glutathione + (R)-Lactate (R01736, EC 3.1.2.6). Catalysed by hydroxyacylglutathione hydrolase: ycbL (HH_0500).

Compounds on the reference map, across all species
Pyruvate; Acetyl-CoA; Acetate; Oxaloacetate; Succinate; Formate; Thiamin diphosphate; Phosphoenolpyruvate; Malonyl-CoA; Acetaldehyde; Fumarate; (S)-Malate; (S)-Lactate; Acetyl phosphate; (R)-Lactate; Acetoacetyl-CoA; (S)-Lactaldehyde; Ethanol; Methylglyoxal; (R)-Lactaldehyde; (R)-2-Hydroxybutane-1,2,4-tricarboxylate; (R)-2-Ethylmalate; alpha-Isopropylmalate; Acetylenedicarboxylate; (R)-S-Lactoylglutathione; 2-Hydroxyethylenedicarboxylate; 2-(alpha-Hydroxyethyl)thiamine diphosphate; Acetyl adenylate; 2-Propylmalate; Enzyme N6-(lipoyl)lysine; Enzyme N6-(dihydrolipoyl)lysine; [Dihydrolipoyllysine-residue acetyltransferase] S-acetyldihydrolipoyllysine

Modules complete in this genome
- Phosphate acetyltransferase-acetate kinase pathway, acetyl-CoA => acetate (M00579)
- CAM (Crassulacean acid metabolism), dark (M00168)
- Pyruvate oxidation, pyruvate => acetyl-CoA (M00307)

Related pathways
- Glycolysis / Gluconeogenesis; Citrate cycle (TCA cycle); Fatty acid biosynthesis; Alanine, aspartate and glutamate metabolism; Glycine, serine and threonine metabolism; Valine, leucine and isoleucine biosynthesis; Lysine biosynthesis; Glyoxylate and dicarboxylate metabolism; Propanoate metabolism; Butanoate metabolism; Nicotinate and nicotinamide metabolism
